Pathway: Vancomycin resistance - Neoundibacterium piscinae
KEGG pathway upi01502
Organism: Neoundibacterium piscinae (Prokaryotes > Bacteria > Betaproteobacteria > Neoundibacterium)
Genes are placed on KEGG's reference pathway by orthology. The organism may not use every step.
Class: Human Diseases > Drug resistance: antimicrobial

[Genes]
EJG51_015285: D-alanine--D-alanine ligase [K01921; EC 6.3.2.4]
alr (EJG51_016040): alanine racemase [K01775; EC 5.1.1.1]
EJG51_015260: phospho-N-acetylmuramoyl-pentapeptide-transferase [K01000; EC 2.7.8.13]
